Phospholipase D signaling pathway - Dipodomys ordii (Ord's kangaroo rat)
KEGG pathway dord04072
Organism: Dipodomys ordii (Ord's kangaroo rat) (Eukaryotes > Animals > Mammals > Rodents)
The steps and any description are KEGG's general ones. This genome's genes are matched to them by orthology.
Class: Environmental Information Processing > Signal transduction

Phospholipase D (PLD) is an essential enzyme responsible for the production of the lipid second messenger phosphatidic acid (PA), which is involved in fundamental cellular processes, including membrane trafficking, actin cytoskeleton remodeling, cell proliferation and cell survival. PLD activity can be stimulated by a large number of cell surface receptors and is elaborately regulated by intracellular factors, including protein kinase C isoforms, small GTPases of the ARF, Rho and Ras families and the phosphoinositide, phosphatidylinositol 4,5-bisphosphate (PIP2). The PLD-produced PA activates signaling proteins and acts as a node within the membrane to which signaling proteins translocate. Several signaling proteins, including Raf-1 and mTOR, directly bind PA to mediate translocation or activation, respectively.

Interactions and regulation (reference wiring, genes placed by orthology):
Egf activates Egfr group (Egfr, Pdgfra, Pdgfrb, Kit, Insr).
Egfr group activates Grb2, Shc1 group (Shc1, Shc2, Shc3, Shc4), Gab1/Gab2, Ptpn11 and Pik3cd group (Pik3cd, Pik3cb, Pik3ca, Pik3r1, Pik3r3, 106000559 [PIK3CA_B_D]).
Shc1 group activates Sos1/Sos2.
Sos1/Sos2 activates Hras group (Hras, Kras, Nras, Mras, Rras, Rras2).
Hras group activates Ralgds/105987223 [RALGDS]/105993771 [RALGDS].
Ralgds/105987223 [RALGDS]/105993771 [RALGDS] activates Rala/Ralb.
Rala/Ralb activates Pld1/Pld2.
Pld1/Pld2 activates Phosphatidate.
Phosphatidate activates Mtor, Sphk2/Sphk1, Raf1 and Pip5k1a/Pip5k1c/Pip5k1b.
Raf1 activates Map2k1/Map2k2 by phosphorylation.
Map2k1/Map2k2 activates Mapk3/Mapk1 by phosphorylation.
Sphk2/Sphk1 activates Sphingosine 1-phosphate.
Pip5k1a/Pip5k1c/Pip5k1b activates 1-Phosphatidyl-D-myo-inositol 4,5-bisphosphate.
1-Phosphatidyl-D-myo-inositol 4,5-bisphosphate activates Pld1/Pld2.
Grb2 activates Sos1/Sos2.
Ptpn11 activates Sos1/Sos2.
Gab1/Gab2 activates Sos1/Sos2.
Pik3cd group activates Phosphatidylinositol-3,4,5-trisphosphate.
Phosphatidylinositol-3,4,5-trisphosphate activates Akt3/Akt1/Akt2, Arf1/Arf6/105998550 [ARF1_2] and Rhoa.
Akt3/Akt1/Akt2 inhibits Tsc1/Tsc2 by phosphorylation.
Tsc1/Tsc2 inhibits Rheb.
Rheb activates Mtor.
Rhoa activates Pld1/Pld2.
Arf1/Arf6/105998550 [ARF1_2] activates Pld1/Pld2.
Pdgfa group (Pdgfa, Pdgfb, Pdgfd, Pdgfc) activates Egfr group.
Kitlg activates Egfr group.
Ins activates Egfr group.
Plcg1/Plcg2 activates D-myo-Inositol 1,4,5-trisphosphate and Diacylglycerol.
Diacylglycerol activates Prkca.
Prkca activates Pld1/Pld2.
F2 activates Agtr1 group (Agtr1, F2r, Grm1, Grm2, Grm3, Grm4, Grm5, Grm6, Grm7, Grm8, Avpr1a, Avpr1b, Avpr2, Lpar1, Lpar2, Lpar3, Lpar4, Lpar5, Lpar6, Ptgfr, Cxcr1, Cxcr2).
Agtr1 group indirectly activates Plcb2 group (Plcb2, Plcb1, Plcb4, Plcb3).
Agtr1 group activates Gna12, Gna13 and Gnas/105991667 [GNAS].
Gna12 activates Ptk2b.
Ptk2b activates Rhoa.
Plcb2 group activates Diacylglycerol.
Gnas/105991667 [GNAS] activates Adcy1 group (Adcy1, Adcy2, Adcy3, Adcy4, Adcy5, Adcy6, Adcy7, Adcy8, Adcy9).
Adcy1 group activates 3',5'-Cyclic AMP.
3',5'-Cyclic AMP activates Rapgef3/Rapgef4.
Rapgef3/Rapgef4 activates Rras/Rras2.
Rras/Rras2 activates Pld1/Pld2.
Gna13 activates Pik3cg/Pik3r5/Pik3r6.
Pik3cg/Pik3r5/Pik3r6 activates Phosphatidylinositol-3,4,5-trisphosphate.
Phosphatidylinositol-3,4,5-trisphosphate activates Cyth3 group (Cyth3, Cyth4, Cyth2, Cyth1).
Cyth3 group activates Arf1/105998550 [ARF1_2].
Arf1/105998550 [ARF1_2] activates Pld1/Pld2.
Agt activates Agtr1 group.
Fcer1a/Ms4a2 activates Fyn and Syk.
Fyn activates Gab2 by phosphorylation.
Gab2 activates Pik3cd group.
Syk activates Gab2 by phosphorylation.
Avp activates Agtr1 group.
Prostaglandin F2alpha activates Agtr1 group.
1-Acyl-sn-glycerol 3-phosphate activates Agtr1 group.
L-Glutamate activates Agtr1 group.
Cxcl8 activates Agtr1 group.

Genes:
Egf (105991200): pro-epidermal growth factor [K04357]
Pdgfa (105990925): platelet-derived growth factor subunit A isoform X1 [K04359]
Pdgfb (105992028): platelet-derived growth factor subunit B [K17386]
Pdgfd (105980590): platelet-derived growth factor D [K05450]
Pdgfc (105995943): platelet-derived growth factor C [K05450]
Kitlg (105987557): kit ligand [K05461]
Ins (105989171): insulin [K04526]
Egfr (106000675): epidermal growth factor receptor [K04361; EC 2.7.10.1]
Pdgfra (105980318): platelet-derived growth factor receptor alpha isoform X1 [K04363; EC 2.7.10.1]
Pdgfrb (105992616): platelet-derived growth factor receptor beta [K05089; EC 2.7.10.1]
Kit (105980320): mast/stem cell growth factor receptor Kit isoform X1 [K05091; EC 2.7.10.1]
Insr (105998714): insulin receptor [K04527; EC 2.7.10.1]
Grb2 (106003155): growth factor receptor-bound protein 2 [K04364]
Gab1 (105995676): GRB2-associated-binding protein 1 [K09593]
Gab2 (105983945): GRB2-associated-binding protein 2 [K08091]
Shc1 (105984949): SHC-transforming protein 1 isoform X1 [K06279]
Shc2 (105990314): SHC-transforming protein 2 [K17447]
Shc3 (105990929): SHC-transforming protein 3 [K17448]
Shc4 (105980977): SHC-transforming protein 4 [K17449]
Ptpn11 (105990684): tyrosine-protein phosphatase non-receptor type 11 isoform X1 [K07293; EC 3.1.3.48]
Sos1 (105986795): son of sevenless homolog 1 [K03099]
Sos2 (105982575): son of sevenless homolog 2 [K03099]
Hras (105998617): GTPase HRas isoform X1 [K02833]
Kras (105992272): GTPase KRas isoform X1 [K07827]
Nras (105991947): GTPase NRas [K07828]
Mras (105999606): ras-related protein M-Ras [K07831]
Rras (105994295): ras-related protein R-Ras [K07829]
Rras2 (105999194): ras-related protein R-Ras2 isoform X1 [K07830]
105987223: LOW QUALITY PROTEIN: ral guanine nucleotide dissociation stimulator-like [K08732]
105993771: LOW QUALITY PROTEIN: ral guanine nucleotide dissociation stimulator-like [K08732]
Ralgds (105989429): ral guanine nucleotide dissociation stimulator isoform X1 [K08732]
Rala (105998338): ras-related protein Ral-A [K07834]
Ralb (105988915): ras-related protein Ral-B [K07835]
Pik3cd (105999080): phosphatidylinositol 4,5-bisphosphate 3-kinase catalytic subunit delta isoform isoform X1 [K00922; EC 2.7.1.153]
Pik3cb (105999614): phosphatidylinositol 4,5-bisphosphate 3-kinase catalytic subunit beta isoform [K00922; EC 2.7.1.153]
106000559: phosphatidylinositol 4,5-bisphosphate 3-kinase catalytic subunit delta isoform-like isoform X1 [K00922; EC 2.7.1.153]
Pik3ca (106001473): phosphatidylinositol 4,5-bisphosphate 3-kinase catalytic subunit alpha isoform isoform X1 [K00922; EC 2.7.1.153]
Pik3r1 (105985370): phosphatidylinositol 3-kinase regulatory subunit alpha isoform X1 [K02649]
Pik3r3 (105986178): phosphatidylinositol 3-kinase regulatory subunit gamma [K02649]
Akt3 (105986533): RAC-gamma serine/threonine-protein kinase isoform X1 [K04456; EC 2.7.11.1]
Akt1 (105983045): RAC-alpha serine/threonine-protein kinase [K04456; EC 2.7.11.1]
Akt2 (105998099): RAC-beta serine/threonine-protein kinase [K04456; EC 2.7.11.1]
Tsc1 (105989408): hamartin isoform X1 [K07206]
Tsc2 (105982089): tuberin isoform X1 [K07207]
Rheb (105993854): GTP-binding protein Rheb [K07208]
Mtor (105997410): serine/threonine-protein kinase mTOR [K07203; EC 2.7.11.1]
Rhoa (105994567): transforming protein RhoA [K04513]
Arf1 (105985242): ADP-ribosylation factor 1 [K07937]
105998550: ADP-ribosylation factor 2 [K07937]
Arf6 (105982645): ADP-ribosylation factor 6 [K07941]
Plcg1 (105981663): 1-phosphatidylinositol 4,5-bisphosphate phosphodiesterase gamma-1 [K01116; EC 3.1.4.11]
Plcg2 (105982979): 1-phosphatidylinositol 4,5-bisphosphate phosphodiesterase gamma-2 [K05859; EC 3.1.4.11]
Fcer1a (105996473): high affinity immunoglobulin epsilon receptor subunit alpha isoform X1 [K08089]
Ms4a2 (105995295): high affinity immunoglobulin epsilon receptor subunit beta [K08090]
Fyn (105998151): tyrosine-protein kinase Fyn [K05703; EC 2.7.10.2]
Syk (105993222): tyrosine-protein kinase SYK isoform X1 [K05855; EC 2.7.10.2]
Prkca (106003156): protein kinase C alpha type [K02677; EC 2.7.11.13]
Pld1 (105985564): phospholipase D1 [K01115; EC 3.1.4.4]
Pld2 (105983544): phospholipase D2 isoform X1 [K01115; EC 3.1.4.4]
Pla2g4e (105980999): cytosolic phospholipase A2 epsilon [K16342; EC 3.1.1.4]
Pla2g4d (105981078): cytosolic phospholipase A2 delta [K16342; EC 3.1.1.4]
105981182: cytosolic phospholipase A2 beta-like [K16342; EC 3.1.1.4]
Pla2g4a (105989682): cytosolic phospholipase A2 [K16342; EC 3.1.1.4]
Pla2g4c (106000934): cytosolic phospholipase A2 gamma [K16342; EC 3.1.1.4]
Agpat2 (105995604): 1-acyl-sn-glycerol-3-phosphate acyltransferase beta [K13509; EC 2.3.1.51]
Agpat1 (105999870): 1-acyl-sn-glycerol-3-phosphate acyltransferase alpha [K13509; EC 2.3.1.51]
Agpat4 (105991818): 1-acyl-sn-glycerol-3-phosphate acyltransferase delta [K13523; EC 2.3.1.51, 2.3.1.-]
Agpat3 (105994003): 1-acyl-sn-glycerol-3-phosphate acyltransferase gamma [K13523; EC 2.3.1.51, 2.3.1.-]
Agpat5 (105991562): 1-acyl-sn-glycerol-3-phosphate acyltransferase epsilon [K19007; EC 2.3.1.51]
Sphk2 (105994375): sphingosine kinase 2 [K04718; EC 2.7.1.91]
Sphk1 (106001315): sphingosine kinase 1 [K04718; EC 2.7.1.91]
Raf1 (105981244): RAF proto-oncogene serine/threonine-protein kinase [K04366; EC 2.7.11.1]
Map2k1 (105981136): dual specificity mitogen-activated protein kinase kinase 1 [K04368; EC 2.7.12.2]
Map2k2 (105990471): dual specificity mitogen-activated protein kinase kinase 2 [K04369; EC 2.7.12.2]
Mapk3 (105981830): mitogen-activated protein kinase 3 [K04371; EC 2.7.11.24]
Mapk1 (105997225): mitogen-activated protein kinase 1 [K04371; EC 2.7.11.24]
Pip5k1a (105984733): phosphatidylinositol 4-phosphate 5-kinase type-1 alpha [K00889; EC 2.7.1.68]
Pip5k1c (105990441): LOW QUALITY PROTEIN: phosphatidylinositol 4-phosphate 5-kinase type-1 gamma [K00889; EC 2.7.1.68]
Pip5k1b (105987270): phosphatidylinositol 4-phosphate 5-kinase type-1 beta isoform X1 [K00889; EC 2.7.1.68]
Dgkd (105990350): diacylglycerol kinase delta [K00901; EC 2.7.1.107]
Dgkz (105996027): diacylglycerol kinase zeta [K00901; EC 2.7.1.107]
Dgkq (105991252): diacylglycerol kinase theta [K00901; EC 2.7.1.107]
Dgkb (105991376): diacylglycerol kinase beta isoform X1 [K00901; EC 2.7.1.107]
Dgka (105987129): diacylglycerol kinase alpha [K00901; EC 2.7.1.107]
Dgki (105989458): diacylglycerol kinase iota [K00901; EC 2.7.1.107]
Dgkh (105994682): diacylglycerol kinase eta isoform X1 [K00901; EC 2.7.1.107]
Dgkk (105997820): diacylglycerol kinase kappa [K00901; EC 2.7.1.107]
Dgkg (105999683): diacylglycerol kinase gamma [K00901; EC 2.7.1.107]
Dgke (106001678): diacylglycerol kinase epsilon [K00901; EC 2.7.1.107]
Plpp2 (105990482): lipid phosphate phosphohydrolase 2 [K01080; EC 3.1.3.4, 3.1.3.113, 3.1.3.114, 3.1.3.115]
Plpp1 (105987356): lipid phosphate phosphohydrolase 1 isoform X1 [K01080; EC 3.1.3.4, 3.1.3.113, 3.1.3.114, 3.1.3.115]
Plpp3 (105989998): lipid phosphate phosphohydrolase 3 [K01080; EC 3.1.3.4, 3.1.3.113, 3.1.3.114, 3.1.3.115]
F2 (105996039): prothrombin [K01313; EC 3.4.21.5]
Agt (105984546): angiotensinogen [K09821]
Avp (105981454): vasopressin-neurophysin 2-copeptin [K05242]
Cxcl8 (105988541): interleukin-8 [K10030]
Agtr1 (105996000): type-1 angiotensin II receptor [K04166]
F2r (105992430): proteinase-activated receptor 1 [K03914]
Grm1 (105993642): LOW QUALITY PROTEIN: metabotropic glutamate receptor 1 [K04603]
Grm2 (105994550): metabotropic glutamate receptor 2 [K04605]
Grm3 (105992929): metabotropic glutamate receptor 3 [K04606]
Grm4 (105995756): metabotropic glutamate receptor 4 [K04607]
Grm5 (105983955): metabotropic glutamate receptor 5 [K04604]
Grm6 (105996685): LOW QUALITY PROTEIN: metabotropic glutamate receptor 6 [K04608]
Grm7 (105981305): metabotropic glutamate receptor 7 isoform X1 [K04609]
Grm8 (105988342): metabotropic glutamate receptor 8 isoform X1 [K04610]
Avpr1a (105990704): vasopressin V1a receptor [K04226]
Avpr1b (105986486): vasopressin V1b receptor [K04227]
Avpr2 (106000127): vasopressin V2 receptor isoform X1 [K04228]
Lpar1 (105990815): lysophosphatidic acid receptor 1 [K04289]
Lpar2 (105994766): lysophosphatidic acid receptor 2 [K04291]
Lpar3 (105987032): lysophosphatidic acid receptor 3 isoform X1 [K04294]
Lpar4 (105995228): lysophosphatidic acid receptor 4 [K04275]
Lpar5 (105991076): lysophosphatidic acid receptor 5 [K08390]
Lpar6 (105980493): lysophosphatidic acid receptor 6 [K04273]
Ptgfr (105987165): prostaglandin F2-alpha receptor [K04262]
Cxcr1 (105997020): C-X-C chemokine receptor type 1 [K04175]
Cxcr2 (106001970): C-X-C chemokine receptor type 2 [K05050]
Plcb2 (105981148): 1-phosphatidylinositol 4,5-bisphosphate phosphodiesterase beta-2 [K05858; EC 3.1.4.11]
Plcb1 (105981715): 1-phosphatidylinositol 4,5-bisphosphate phosphodiesterase beta-1 isoform X1 [K05858; EC 3.1.4.11]
Plcb4 (105981749): 1-phosphatidylinositol 4,5-bisphosphate phosphodiesterase beta-4 [K05858; EC 3.1.4.11]
Plcb3 (105989246): 1-phosphatidylinositol 4,5-bisphosphate phosphodiesterase beta-3 [K05858; EC 3.1.4.11]
Gna12 (105990866): guanine nucleotide-binding protein subunit alpha-12 [K04346]
Ptk2b (105991587): protein-tyrosine kinase 2-beta isoform X1 [K05871; EC 2.7.10.2]
Gna13 (106003117): guanine nucleotide-binding protein subunit alpha-13 [K04639]
Pik3cg (105999671): phosphatidylinositol 4,5-bisphosphate 3-kinase catalytic subunit gamma isoform isoform X1 [K21289; EC 2.7.1.153]
Pik3r5 (105983204): phosphoinositide 3-kinase regulatory subunit 5 isoform X1 [K21290]
Pik3r6 (105983274): LOW QUALITY PROTEIN: phosphoinositide 3-kinase regulatory subunit 6 [K21290]
Cyth3 (105990994): cytohesin-3 [K18441]
Cyth4 (105992115): cytohesin-4 [K18441]
Cyth2 (105994389): cytohesin-2 [K18441]
Cyth1 (106003179): cytohesin-1 [K18441]
Gnas (105991666): guanine nucleotide-binding protein G(s) subunit alpha isoform X1 [K04632]
105991667: neuroendocrine secretory protein 55-like [K04632]
Adcy1 (105998287): adenylate cyclase type 1 [K08041; EC 4.6.1.1]
Adcy2 (105983849): adenylate cyclase type 2 [K08042; EC 4.6.1.1]
Adcy3 (105983683): adenylate cyclase type 3 isoform X1 [K08043; EC 4.6.1.1]
Adcy4 (105992475): adenylate cyclase type 4 [K08044; EC 4.6.1.1]
Adcy5 (105987907): adenylate cyclase type 5 [K08045; EC 4.6.1.1]
Adcy6 (105987548): adenylate cyclase type 6 [K08046; EC 4.6.1.1]
Adcy7 (105994440): adenylate cyclase type 7 isoform X1 [K08047; EC 4.6.1.1]
Adcy8 (105992323): adenylate cyclase type 8 isoform X1 [K08048; EC 4.6.1.1]
Adcy9 (105981874): adenylate cyclase type 9 [K08049; EC 4.6.1.1]
Rapgef3 (105987528): rap guanine nucleotide exchange factor 3 [K08014]
Rapgef4 (105996072): rap guanine nucleotide exchange factor 4 isoform X1 [K04351]
Dnm3 (105985148): dynamin-3 [K01528; EC 3.6.5.5]
Dnm1 (105989339): dynamin-1 isoform X1 [K01528; EC 3.6.5.5]
Dnm2 (105999105): dynamin-2 isoform X1 [K23484; EC 3.6.5.5]

Compounds on the reference map, across all species:
L-Glutamate; Calcium cation; Diacylglycerol; Phosphatidate; 3',5'-Cyclic AMP; Prostaglandin F2alpha; 1-Acyl-sn-glycerol 3-phosphate; D-myo-Inositol 1,4,5-trisphosphate; 1-Phosphatidyl-D-myo-inositol 4,5-bisphosphate; Phosphatidylinositol-3,4,5-trisphosphate; Sphingosine 1-phosphate

Related pathways:
Glycerolipid metabolism; MAPK signaling pathway; Ras signaling pathway; Calcium signaling pathway; cAMP signaling pathway; Sphingolipid signaling pathway; Endocytosis; mTOR signaling pathway; PI3K-Akt signaling pathway; Fc epsilon RI signaling pathway
